Proteoglycans in cancer - Moschus berezovskii (Chinese forest musk deer)
KEGG pathway mbez05205
Organism: Moschus berezovskii (Chinese forest musk deer) (Eukaryotes > Animals > Mammals > Artiodactyla)
Genes are placed on KEGG's reference pathway by orthology. The organism may not use every step.
Class: Human Diseases > Cancer: overview

Interactions and regulation (reference wiring, genes placed by orthology):
- Key: -> activation, -| inhibition, => induced expression, =| repressed expression, --- binding, -+- dissociation, ..> indirect effect, -/- lost interaction, ... state change.
- HPSE/HPSE2 ... SDC1
- SDC1 -> MAPK1/MAPK3 (phosphorylation, indirect effect)
- MAPK1/MAPK3 => MMP9; PLAU; PLAUR (indirect effect)
- MMP9 -| SDC1
- ERBB2 -> GRB2
- ERBB2 --- CD44
- CD44 -> VAV2/VAV3/VAV1
- CD44 --- Hyaluronic acid
- VAV2/VAV3/VAV1 -> RAC1/129539810 [RAC1]/129554914 [RAC1]
- GRB2 -> HRAS group (HRAS, KRAS, NRAS, RRAS, RRAS2, MRAS) (indirect effect)
- HRAS group -> BRAF/RAF1/ARAF
- BRAF/RAF1/ARAF -> MAP2K1/MAP2K2 (phosphorylation)
- MAP2K1/MAP2K2 -> MAPK1/MAPK3 (phosphorylation)
- SRC -> CTTN/HCLS1 (phosphorylation)
- COL1A1/COL1A2 -> ITGA2/ITGB1
- VTN -> ITGAV/ITGB3
- VTN --- Heparan sulfate
- Heparan sulfate --- ITGA2/ITGB1
- SDC1 -> ITGAV/ITGB3
- CD44 --- CDC42; IQGAP1
- IQGAP1 -> MAPK1/MAPK3
- MAPK1/MAPK3 phosphorylates ELK1 and ESR1
- ESR1 => CCND1
- ELK1 => CCND1
- CDC42 -> PAK1
- PAK1 --- FLNA; TIAM1
- TIAM1 -> RAC1/129539810 [RAC1]/129554914 [RAC1]
- RAC1/129539810 [RAC1]/129554914 [RAC1] ..> PAK1
- the complex of CDC42 + IQGAP1 --- ACTG1/ACTB
- FN1 --- Heparan sulfate
- FN1 -> ITGAV/ITGB5
- Binding domain for HGF in heparin/heparan sulfate --- HGF
- HGF -> MET
- MET -> GAB1; GRB2
- BRAF/RAF1/ARAF -> MAPK1/MAPK3 (phosphorylation, indirect effect)
- GAB1 -> PIK3CB group (PIK3CB, PIK3CD, PIK3R3, PIK3R1, PIK3R2)
- PIK3CB group -> AKT2/AKT1/AKT3 (phosphorylation, indirect effect)
- CD44 -> TIAM1; ARHGEF1; ARHGEF12
- ARHGEF12 -> RHOA/129539448 [RHOA]
- RHOA/129539448 [RHOA] -> PLCE1
- PLCE1 ..> ITPR1/ITPR2/ITPR3
- ITPR1/ITPR2/ITPR3 -> CAMK2B group (CAMK2B, CAMK2G, CAMK2A, CAMK2D) (indirect effect)
- CAMK2B group phosphorylates FLNA
- ARHGEF1 --- RHOA/129539448 [RHOA]
- RHOA/129539448 [RHOA] --- ROCK1/ROCK2
- ROCK1/ROCK2 ..> ANK1/ANK2/ANK3
- ROCK1/ROCK2 -> GAB1; SLC9A1; PPP1CB group (PPP1CB, PPP1CC, PPP1CA, PPP1R12A, PPP1R12B, PPP1R12C, 129537845 [PPP1C]) (phosphorylation)
- ANK1/ANK2/ANK3 --- TIAM1
- FN1 -> ITGA5/ITGB1; SDC2
- SDC2 -> EZR; RDX; MSN
- EZR -> ACTG1/ACTB
- MSN -> ACTG1/ACTB
- RDX -> ACTG1/ACTB
- SDC1 -> WNT1
- WNT1 -> FZD2 group (FZD2, FZD3, FZD4, FZD5, FZD8, FZD6, FZD7, FZD1, FZD10, FZD9)
- FZD2 group -> CTNNB1/129561134 [CTNNB1] (indirect effect)
- CD44 --- ANK1/ANK2/ANK3
- ANK1/ANK2/ANK3 -> ITPR1/ITPR2/ITPR3
- CD44 --- NANOG/129546644 [NANOG]; TWIST2/TWIST1
- NANOG/129546644 [NANOG] --- the complex of DDX5 + DROSHA; STAT3/129549901 [STAT3]
- FN1 --- Binding domain for FGF2 in heparin/heparan sulfate
- FN1 -> SDC4
- Binding domain for FGF2 in heparin/heparan sulfate --- FGF2
- FGF2 -> FGFR1
- FGFR1 -> FRS2; PLCG1/PLCG2
- PLCG1/PLCG2 -> PRKCA/PRKCB/PRKCG (indirect effect)
- FRS2 -> the complex of GRB2 + PTPN11/129551400 [PTPN11] (indirect effect)
- the complex of GRB2 + PTPN11/129551400 [PTPN11] -> SOS1/SOS2
- SOS1/SOS2 -> HRAS group
- HRAS group -> MAPK1/MAPK3 (phosphorylation, indirect effect)
- ITGA5/ITGB1 -> SRC
- SRC -> PTK2
- SDC4 -> PRKCA; NUDT16L1; PXN; PTK2
- the complex of EGFR + CAV1/CAV2/CAV3 ..> CD63/129534999 [CD63]
- Binding domain for FGF2 in heparin/heparan sulfate --- HBEGF
- FGFR1 -> MAPK1/MAPK3 (phosphorylation, indirect effect)
- HBEGF -> EGFR
- EGFR -> MAPK1/MAPK3 (phosphorylation, indirect effect)
- GPC1 -> HBEGF; FGF2
- DCN --- IGF1; EGFR; the complex of TLR2 + TLR4; ERBB2/ERBB3/ERBB4; MET
- DCN -| TGFB1
- IGF1 --- IGF1R
- IGF1R -> PIK3CB group (phosphorylation)
- PIK3CB group -> PDPK1 (indirect effect)
- AKT2/AKT1/AKT3 -> MTOR (indirect effect)
- MTOR -> RPS6KB1/RPS6KB2 (phosphorylation)
- RPS6KB1/RPS6KB2 -> the complex of EIF4B + RPS6/129551411 [RP-S6e]
- PDPK1 -> RPS6KB1/RPS6KB2 (indirect effect)
- EGFR -> CASP3; MAPK1/MAPK3 (indirect effect)
- MAPK1/MAPK3 => CDKN1A (indirect effect)
- ERBB2/ERBB3/ERBB4 -| CTNNB1/129561134 [CTNNB1]; MYC; HIF1A (indirect effect)
- MYC => TFAP4
- TFAP4 -| CDKN1A
- CTNNB1/129561134 [CTNNB1] => VEGFA
- HIF1A => VEGFA
- the complex of TLR2 + TLR4 => PDCD4; TNF; IL12B (indirect effect)
- MET --- CBL
- CBL -| MYC; CTNNB1/129561134 [CTNNB1]; HIF1A (indirect effect)
- CBL => TIMP3; THBS1 (indirect effect)
- THBS1 -| MMP2; MMP9
- MMP2 -| VEGFA
- VEGFA -| KDR
- MMP9 -| VEGFA
- TIMP3 -| MMP2; MMP9
- Heparan sulfate --- WNT1 group (WNT1, WNT2B, WNT2, WNT3, WNT3A, WNT4, WNT5B, WNT5A, WNT6, WNT7B, WNT7A, WNT8B, WNT8A, WNT9B, WNT9A, WNT10B, WNT10A, WNT11, WNT16)
- WNT1 group -> FZD2 group
- GPC3 -> IGF2; WNT1 group
- IGF2 -> IGF1R
- IGF1R -> MAPK1/MAPK3 (phosphorylation, indirect effect)
- SHH/IHH --- Heparan sulfate
- SHH/IHH -> GPC3
- SHH/IHH -+- PTCH1
- PTCH1 --- SMO
- LUM -> FASLG
- LUM -| MDM2; TGFB2
- FASLG -> FAS
- TGFB2 -> SMAD2 (phosphorylation, indirect effect)
- MDM2 -| TP53
- HSPG2 -> ITGA2/ITGB1; VEGFA
- HSPG2 ... HSPG2
- ITGA2/ITGB1 -> PTPN6; PRKACB/PRKACA
- PTPN6 -| KDR (dephosphorylation)
- PRKACB/PRKACA -> PTK2 (phosphorylation)
- PTK2 -> MAPK12 group (MAPK12, MAPK11, MAPK13, MAPK14, 129545108 [P38])
- MAPK12 group -> HSPB2 (phosphorylation)
- VEGFA -> KDR
- Heparan sulfate --- VEGFA

Genes:
- WNT2B (129540551): protein Wnt-2b [K00182]
- WNT2 (129552418): protein Wnt-2 [K00182]
- WNT3 (129544517): proto-oncogene Wnt-3 isoform X1 [K00312]
- WNT3A (129559369): protein Wnt-3a [K00312]
- WNT4 (129537869): protein Wnt-4 [K00408]
- WNT5B (129536617): protein Wnt-5b [K00444]
- WNT5A (129547940): protein Wnt-5a isoform X1 [K00444]
- WNT6 (129538448): protein Wnt-6 [K00445]
- WNT7B (129535866): protein Wnt-7b isoform X1 [K00572]
- WNT7A (129547565): protein Wnt-7a isoform X1 [K00572]
- WNT8B (129555445): protein Wnt-8b [K00714]
- WNT8A (129559474): protein Wnt-8a [K00714]
- PIK3CB (129547146): phosphatidylinositol 4,5-bisphosphate 3-kinase catalytic subunit beta isoform isoform X1 [K00922; EC 2.7.1.153]
- PIK3CD (129551508): phosphatidylinositol 4,5-bisphosphate 3-kinase catalytic subunit delta isoform isoform X1 [K00922; EC 2.7.1.153]
- WNT9B (129544516): protein Wnt-9b [K01064]
- WNT9A (129559078): protein Wnt-9a [K01064]
- PLCG1 (129563552): 1-phosphatidylinositol 4,5-bisphosphate phosphodiesterase gamma-1 isoform X1 [K01116; EC 3.1.4.11]
- PLAU (129555696): urokinase-type plasminogen activator isoform X1 [K01348; EC 3.4.21.73]
- WNT10B (129536576): protein Wnt-10b [K01357]
- WNT10A (129538439): protein Wnt-10a [K01357]
- 129556985: procathepsin L-like [K01365; EC 3.4.22.15]
- 129556994: procathepsin L [K01365; EC 3.4.22.15]
- WNT11 (129554693): protein Wnt-11 [K01384]
- MMP2 (129547097): 72 kDa type IV collagenase [K01398; EC 3.4.24.24]
- MMP9 (129564273): matrix metalloproteinase-9 [K01403; EC 3.4.24.35]
- WNT16 (129552596): protein Wnt-16 [K01558]
- CTNNB1 (129548107): catenin beta-1 [K02105]
- 129561134: catenin beta 1 [K02105]
- CASP3 (129549305): caspase-3 [K02187; EC 3.4.22.56]
- FZD2 (129537813): frizzled-2 [K02235]
- FZD3 (129557498): frizzled-3 [K02329]
- FZD4 (129549073): frizzled-4 [K02354]
- FZD5 (129537548): frizzled-5 [K02375]
- FZD8 (129557900): frizzled-8 [K02375]
- FZD6 (129560137): frizzled-6 [K02376]
- FZD7 (129538169): frizzled-7 [K02432]
- FZD1 (129552206): frizzled-1 [K02432]
- PIK3R3 (129540801): phosphatidylinositol 3-kinase regulatory subunit gamma isoform X1 [K02649]
- PIK3R1 (129553207): phosphatidylinositol 3-kinase regulatory subunit alpha [K02649]
- PIK3R2 (129559156): phosphatidylinositol 3-kinase regulatory subunit beta [K02649]
- PRKCA (129544793): protein kinase C alpha type isoform X1 [K02677; EC 2.7.11.13]
- HRAS (129548597): GTPase HRas isoform X1 [K02833]
- FZD10 (129542780): frizzled-10 [K02842]
- FZD9 (129545133): frizzled-9 [K02842]
- 129551411: small subunit ribosomal protein S6e [K02991]
- RPS6 (129557554): 40S ribosomal protein S6 [K02991]
- SOS1 (129539931): son of sevenless homolog 1 isoform X1 [K03099]
- SOS2 (129562678): son of sevenless homolog 2 [K03099]
- TNF (129543262): tumor necrosis factor isoform X1 [K03156]
- WNT1 (129537207): proto-oncogene Wnt-1 [K03209]
- EIF4B (129537152): eukaryotic translation initiation factor 4B isoform X1 [K03258]
- DROSHA (129553345): ribonuclease 3 isoform X1 [K03685; EC 3.1.26.3]
- PLAUR (129546733): LOW QUALITY PROTEIN: urokinase plasminogen activator surface receptor [K03985]
- PRKACB (129540637): cAMP-dependent protein kinase catalytic subunit beta isoform X1 [K04345; EC 2.7.11.11]
- PRKACA (129558401): cAMP-dependent protein kinase catalytic subunit alpha isoform X1 [K04345; EC 2.7.11.11]
- EGFR (129548207): epidermal growth factor receptor isoform X1 [K04361; EC 2.7.10.1]
- FGFR1 (129549407): fibroblast growth factor receptor 1 isoform X1 [K04362; EC 2.7.10.1]
- GRB2 (129544725): growth factor receptor-bound protein 2 [K04364]
- BRAF (129552712): serine/threonine-protein kinase B-raf isoform X1 [K04365; EC 2.7.11.1]
- RAF1 (129547721): RAF proto-oncogene serine/threonine-protein kinase isoform X1 [K04366; EC 2.7.11.1]
- MAP2K1 (129562372): dual specificity mitogen-activated protein kinase kinase 1 isoform X1 [K04368; EC 2.7.12.2]
- MAP2K2 (129558523): dual specificity mitogen-activated protein kinase kinase 2 [K04369; EC 2.7.12.2]
- MAPK1 (129542485): mitogen-activated protein kinase 1 [K04371; EC 2.7.11.24]
- MAPK3 (129545501): mitogen-activated protein kinase 3 [K04371; EC 2.7.11.24]
- ELK1 (129564305): ETS domain-containing protein Elk-1 isoform X1 [K04375]
- MYC (129560340): myc proto-oncogene protein [K04377]
- FASLG (129551094): tumor necrosis factor ligand superfamily member 6 [K04389]
- FAS (129555563): tumor necrosis factor receptor superfamily member 6 [K04390]
- 129539810: ras-related C3 botulinum toxin substrate 1-like [K04392]
- RAC1 (129545763): ras-related C3 botulinum toxin substrate 1 isoform X1 [K04392]
- 129554914: ras-related C3 botulinum toxin substrate 1-like [K04392]
- CDC42 (129544365): cell division control protein 42 homolog [K04393]
- PAK1 (129549029): serine/threonine-protein kinase PAK 1 [K04409; EC 2.7.11.1]
- FLNA (129564230): filamin-A isoform X1 [K04437]
- MAPK12 (129537071): mitogen-activated protein kinase 12 isoform X1 [K04441; EC 2.7.11.24]
- MAPK11 (129537073): mitogen-activated protein kinase 11 isoform X1 [K04441; EC 2.7.11.24]
- MAPK13 (129543604): mitogen-activated protein kinase 13 [K04441; EC 2.7.11.24]
- MAPK14 (129543888): mitogen-activated protein kinase 14 isoform X1 [K04441; EC 2.7.11.24]
- 129545108: mitogen-activated protein kinase 14-like [K04441; EC 2.7.11.24]
- TP53 (129543141): cellular tumor antigen p53 [K04451]
- AKT2 (129546814): RAC-beta serine/threonine-protein kinase [K04456; EC 2.7.11.1]
- AKT1 (129550706): RAC-alpha serine/threonine-protein kinase [K04456; EC 2.7.11.1]
- AKT3 (129551602): RAC-gamma serine/threonine-protein kinase isoform X1 [K04456; EC 2.7.11.1]
- SMAD2 (129549831): mothers against decapentaplegic homolog 2 isoform X1 [K04500]
- CCND1 (129548664): G1/S-specific cyclin-D1 [K04503]
- 129539448: transforming protein RhoA-like [K04513]
- RHOA (129547838): transforming protein RhoA [K04513]
- ROCK1 (129549745): rho-associated protein kinase 1 isoform X1 [K04514; EC 2.7.11.39]
- CAMK2B (129552563): calcium/calmodulin-dependent protein kinase type II subunit beta isoform X1 [K04515; EC 2.7.11.17]
- CAMK2G (129555700): calcium/calmodulin-dependent protein kinase type II subunit gamma isoform X1 [K04515; EC 2.7.11.17]
- CAMK2A (129558512): calcium/calmodulin-dependent protein kinase type II subunit alpha [K04515; EC 2.7.11.17]
- CAMK2D (129562150): calcium/calmodulin-dependent protein kinase type II subunit delta isoform X1 [K04515; EC 2.7.11.17]
- DCN (129536188): decorin [K04660]
- RPS6KB1 (129539357): ribosomal protein S6 kinase beta-1 isoform X1 [K04688; EC 2.7.11.1]
- RPS6KB2 (129548695): ribosomal protein S6 kinase beta-2 [K04688; EC 2.7.11.1]
- STAT3 (129544425): signal transducer and activator of transcription 3 [K04692]
- 129549901: signal transducer and activator of transcription 3-like [K04692]
- CBL (129554414): E3 ubiquitin-protein ligase CBL isoform X1 [K04707; EC 2.3.2.27]
- ITPR1 (129548039): inositol 1,4,5-trisphosphate receptor type 1 [K04958]
- ITPR2 (129536224): inositol 1,4,5-trisphosphate receptor type 2 isoform X1 [K04959]
- ITPR3 (129543844): inositol 1,4,5-trisphosphate receptor type 3 isoform X1 [K04960]
- ERBB2 (129544356): receptor tyrosine-protein kinase erbB-2 [K05083; EC 2.7.10.1]
- ERBB3 (129535701): receptor tyrosine-protein kinase erbB-3 [K05084; EC 2.7.10.1]
- ERBB4 (129538320): receptor tyrosine-protein kinase erbB-4 isoform X1 [K05085; EC 2.7.10.1]
- IGF1R (129550230): insulin-like growth factor 1 receptor isoform X1 [K05087; EC 2.7.10.1]
- KDR (129561762): vascular endothelial growth factor receptor 2 isoform X1 [K05098; EC 2.7.10.1]
- MET (129552423): hepatocyte growth factor receptor isoform X1 [K05099; EC 2.7.10.1]
- IL12B (129558692): interleukin-12 subunit beta isoform X1 [K05425]
- VEGFA (129543220): vascular endothelial growth factor A [K05448]
- IGF1 (129535856): insulin-like growth factor I isoform X1 [K05459]
- HGF (129552336): hepatocyte growth factor isoform X1 [K05460]
- ACTG1 (129544620): actin, cytoplasmic 2 [K05692]
- ACTB (129545772): actin, cytoplasmic 1 [K05692]
- PTPN6 (129536849): tyrosine-protein phosphatase non-receptor type 6 isoform X1 [K05697; EC 3.1.3.48]
- SRC (129563285): proto-oncogene tyrosine-protein kinase Src [K05704; EC 2.7.10.2]
- FN1 (129537610): fibronectin isoform X1 [K05717]
- ITGB1 (129557511): integrin beta-1 isoform X1 [K05719]
- PTK2 (129559901): focal adhesion kinase 1 isoform X1 [K05725; EC 2.7.10.2]
- VAV2 (129539945): guanine nucleotide exchange factor VAV2 isoform X1 [K05730]
- VAV3 (129540618): guanine nucleotide exchange factor VAV3 [K05730]
- VAV1 (129559031): proto-oncogene vav [K05730]
- TIAM1 (129552725): rho guanine nucleotide exchange factor TIAM1 isoform X1 [K05731]
- SLC9A1 (129537871): sodium/hydrogen exchanger 1 [K05742]
- PXN (129542185): paxillin isoform X1 [K05760]
- RDX (129554308): radixin [K05762]
- MSN (129564131): moesin [K05763]
- PLCG2 (129547229): 1-phosphatidylinositol 4,5-bisphosphate phosphodiesterase gamma-2 [K05859; EC 3.1.4.11]
- PLCE1 (129555525): 1-phosphatidylinositol 4,5-bisphosphate phosphodiesterase epsilon-1 isoform X1 [K05860; EC 3.1.4.11]
- CTTN (129548657): src substrate cortactin isoform X1 [K06106]
- HCLS1 (129563196): hematopoietic lineage cell-specific protein isoform X1 [K06106]
- PTCH1 (129556988): protein patched homolog 1 isoform X1 [K06225]
- SMO (129552633): smoothened homolog isoform X1 [K06226]
- COL1A1 (129544266): collagen alpha-1(I) chain [K06236]
- COL1A2 (129552228): collagen alpha-2(I) chain [K06236]
- VTN (129536806): vitronectin [K06251]
- HSPG2 (129537600): basement membrane-specific heparan sulfate proteoglycan core protein isoform X1 [K06255]
- CD44 (129554753): CD44 antigen isoform X1 [K06256]
- SDC1 (129539360): syndecan-1 [K06257]
- 129537845: serine/threonine-protein phosphatase PP1-gamma catalytic subunit [K06269; EC 3.1.3.16]
- PPP1CB (129539892): serine/threonine-protein phosphatase PP1-beta catalytic subunit [K06269; EC 3.1.3.16]
- PPP1CC (129542802): serine/threonine-protein phosphatase PP1-gamma catalytic subunit [K06269; EC 3.1.3.16]
- PPP1CA (129548700): serine/threonine-protein phosphatase PP1-alpha catalytic subunit isoform X1 [K06269; EC 3.1.3.16]
- PPP1R12A (129536404): protein phosphatase 1 regulatory subunit 12A isoform X1 [K06270]
- PDPK1 (129545284): 3-phosphoinositide-dependent protein kinase 1 isoform X1 [K06276; EC 2.7.11.1]
- CAV1 (129552427): caveolin-1 isoform X1 [K06278]
- ITGA2 (129553269): integrin alpha-2 isoform X1 [K06481]
- ITGA5 (129535852): integrin alpha-5 [K06484]
- ITGAV (129538673): integrin alpha-V isoform X1 [K06487]
- ITGB3 (129544525): LOW QUALITY PROTEIN: integrin beta-3 [K06493]
- 129534999: CD63 antigen-like [K06497]
- CD63 (129535737): CD63 antigen [K06497]
- ITGB5 (129537587): integrin beta-5 [K06588]
- CDKN1A (129543530): cyclin-dependent kinase inhibitor 1 [K06625]
- MDM2 (129535751): E3 ubiquitin-protein ligase Mdm2 isoform X1 [K06643; EC 2.3.2.27]
- MTOR (129551531): serine/threonine-protein kinase mTOR isoform X1 [K07203; EC 2.7.11.1]
- PTPN11 (129542192): tyrosine-protein phosphatase non-receptor type 11 isoform X1 [K07293; EC 3.1.3.48]
- 129551400: tyrosine-protein phosphatase non-receptor type 11-like [K07293; EC 3.1.3.48]
- ARHGEF12 (129554443): rho guanine nucleotide exchange factor 12 isoform X1 [K07532]
- KRAS (129537164): GTPase KRas isoform X1 [K07827]
- NRAS (129541808): GTPase NRas [K07828]
- RRAS (129546539): ras-related protein R-Ras [K07829]
- RRAS2 (129554492): ras-related protein R-Ras2 [K07830]
- MRAS (129547251): ras-related protein M-Ras [K07831]
- HPSE (129561768): heparanase [K07964; EC 3.2.1.166]
- HPSE2 (129555463): heparanase 2 [K07965; EC 3.2.1.-]
- EZR (129560859): ezrin [K08007]
- GPC1 (129541717): glypican 1 [K08107]
- GPC3 (129564593): glypican 3 [K08109]
- LUM (129536872): lumican [K08122]
- HIF1A (129562374): hypoxia-inducible factor 1-alpha [K08268]
- HBEGF (129559127): heparin-binding EGF-like growth factor [K08523]
- ESR1 (129561076): estrogen receptor [K08550]
- ARAF (129564326): serine/threonine-protein kinase A-Raf isoform X1 [K08845; EC 2.7.11.1]
- TWIST2 (129540850): twist-related protein 2 [K09069]
- TWIST1 (129552285): twist-related protein 1 [K09069]
- TFAP4 (129545327): transcription factor AP-4 isoform X1 [K09108]
- ANK2 (129561458): ankyrin-2 [K09255]
- ANK3 (129555811): ankyrin-3 [K09259]
- HOXD11 (129537540): homeobox protein Hox-D10 isoform X1 [K09295]
- HSPB2 (129554321): heat shock protein beta-2 [K09543]
- GAB1 (129542786): GRB2-associated-binding protein 1 isoform X1 [K09593]
- TLR2 (129542442): toll-like receptor 2 isoform X1 [K10159]
- TLR4 (129557207): toll-like receptor 4 [K10160]
- NANOG (129536957): homeobox protein NANOG [K10164]
- 129546644: LOW QUALITY PROTEIN: homeobox protein NANOG-like [K10164]
- ANK1 (129549425): ankyrin-1 isoform X1 [K10380]
- SHH (129552183): sonic hedgehog protein [K11988]
- IHH (129538121): indian hedgehog [K11989]
- PPP1R12B (129551173): protein phosphatase 1 regulatory subunit 12B isoform X1 [K12329]
- ARHGEF1 (129546759): rho guanine nucleotide exchange factor 1 isoform X1 [K12330]
- FRS2 (129537228): fibroblast growth factor receptor substrate 2 [K12461]
- DDX5 (129544555): probable ATP-dependent RNA helicase DDX5 [K12823; EC 5.6.2.7]
- CAV2 (129552428): caveolin-2 [K12958]
- CAV3 (129548045): caveolin-3 [K12959]
- TGFB1 (129546785): transforming growth factor beta-1 proprotein isoform X1 [K13375]
- TGFB2 (129551685): transforming growth factor beta-2 proprotein isoform X1 [K13376]
- IGF2 (129548638): insulin-like growth factor II isoform X1 [K13769]
- SDC2 (129559873): syndecan-2 [K16336]
- SDC4 (129564121): syndecan-4 [K16338]
- IQGAP1 (129550312): ras GTPase-activating-like protein IQGAP1 [K16848]
- THBS1 (129562363): thrombospondin-1 isoform X1 [K16857]
- PDCD4 (129555353): programmed cell death protein 4 [K16865]
- TIMP3 (129536204): metalloproteinase inhibitor 3 [K16866]
- NUDT16L1 (129545344): NUDT16-like protein 1 [K16867]
- ROCK2 (129539650): rho-associated protein kinase 2 isoform X1 [K17388; EC 2.7.11.39]
- PPP1R12C (129545961): protein phosphatase 1 regulatory subunit 12C isoform X1 [K17457]
- FGF2 (129542296): LOW QUALITY PROTEIN: fibroblast growth factor 2 [K18497]
- PRKCB (129545462): protein kinase C beta type isoform X1 [K19662; EC 2.7.11.13]
- PRKCG (129546400): protein kinase C gamma type [K19663; EC 2.7.11.13]
